Organism: Corynebacterium alimapuense. Proteins placed by automatic annotation (unreviewed entries).

Sub-pathway: (R)-pantoate from 3-methyl-2-oxobutanoate
Step 1 of 2: 3-methyl-2-oxobutanoate hydroxymethyltransferase (EC 2.1.2.11). Genes: panB (C5L39_09995, A0A3M8K4N7)
  (6R)-5,10-methylene-5,6,7,8-tetrahydrofolate + 3-methyl-2-oxobutanoate + H2O = 2-dehydropantoate + (6S)-5,6,7,8-tetrahydrofolate [RHEA:11824]
Step 2 of 2: 2-dehydropantoate 2-reductase (EC 1.1.1.169). Genes: C5L39_08265 (A0A3M8K6U8)
  (R)-pantoate + NADP(+) = 2-dehydropantoate + NADPH + H(+) [RHEA:16233]

Sub-pathway: beta-alanine from L-aspartate
Step 1 of 1: aspartate 1-decarboxylase (EC 4.1.1.11). Genes: panD (C5L39_06330, A0A3M8K8X4)
  L-aspartate + H(+) = beta-alanine + CO2 [RHEA:19497]

Sub-pathway: (R)-pantothenate from (R)-pantoate and beta-alanine
Step 1 of 1: pantoate--beta-alanine ligase (AMP-forming) (EC 6.3.2.1). Genes: panC (C5L39_09990, A0A3M8K4R7), C5L39_00445 (A0A3M8KCE0)
  (R)-pantoate + beta-alanine + ATP = (R)-pantothenate + AMP + diphosphate + H(+) [RHEA:10912]

Pathway: (R)-pantothenate biosynthesis (cofactor biosynthesis) in Corynebacterium alimapuense.
